Organism: Setaria viridis
Source: MapMan bin assignment (PLAZA 5.0)

Genes assigned to this bin (1):
- LOC117838207 (nuclear intron maturase 2, mitochondrial)

MapMan bin: RNA processing > organelle machinery > pre-mRNA splicing > mitochondrial RNA splicing > group-II intron splicing > type-I splicing factor (nMAT1/2)
Identifier: 16.11.4.2.1.2
Parent bin: RNA processing > organelle machinery > pre-mRNA splicing > mitochondrial RNA splicing > group-II intron splicing
